L-phenylalanine degradation in Thermasporomyces composti

Class: Amino-acid degradation. Proteins placed by automatic annotation (unreviewed entries).

Other members. Genes: DFJ64_3074 (A0A3D9V758)
